Photosynthesis > photorespiration > aminotransferase activities > serine-glyoxylate transaminase
Solanum lycopersicum, MapMan bin assignment (MapMan store resource 539)

Identifier: 1.3.3.2
Parent bin: Photosynthesis > photorespiration > aminotransferase activities

Genes assigned to this bin (1):
- LOC101055519 (Hop-interacting protein THI032)
